L-asparagine biosynthesis in Rotaria magnacalcarata

Class: Amino-acid biosynthesis. Proteins placed by automatic annotation (unreviewed entries).

Sub-pathway: L-asparagine from L-aspartate (L-Gln route)
Step 1 of 1: asparagine synthase (glutamine-hydrolyzing) (EC 6.3.5.4). Genes: OVN521_LOCUS18688 (A0A815SAK5)
  L-aspartate + L-glutamine + ATP + H2O = L-asparagine + L-glutamate + AMP + diphosphate + H(+) [RHEA:12228]
